Pathway: Flagellar assembly - Oerskovia sp. KBS0722
KEGG pathway oek02040
Organism: Oerskovia sp. KBS0722 (Prokaryotes > Bacteria > Actinomycetota > Oerskovia)
Genes are placed on KEGG's reference pathway by orthology. The organism may not use every step.
Class: Cellular Processes > Cell motility

[Genes]
* fliE (FFI11_007815): flagellar hook-basal body complex protein FliE [K02408]
* fliF (FFI11_007820): flagellar M-ring protein FliF [K02409]
* fliG (FFI11_007825): flagellar motor switch protein FliG [K02410]
* FFI11_007830: hypothetical protein [K02411]
* FFI11_007835: FliI/YscN family ATPase [K02412; EC 7.4.2.8]
* FFI11_007840: flagellar export protein FliJ [K02413]
* FFI11_007850: hypothetical protein [K02414]
* fliN (FFI11_007885): flagellar motor switch protein FliN [K02417]
* FFI11_007890: FliO/MopB family protein [K02418]
* fliP (FFI11_007895): flagellar type III secretion system pore protein FliP [K02419]
* FFI11_007900: flagellar biosynthetic protein FliQ [K02420]
* FFI11_007905: flagellar biosynthetic protein FliR [K02421]
* FFI11_007915: FHIPEP family type III secretion protein [K02400]
* FFI11_007910: EscU/YscU/HrcU family type III secretion system export apparatus switch protein [K02401]
* FFI11_007805: flagellar biosynthesis protein FlgB [K02387]
* FFI11_007810: flagellar basal-body rod protein FlgC [K02388]
* FFI11_007855: flagellar hook capping protein [K02389]
* FFI11_007860: flagellar hook protein FlgE [K02390]
* flgK (FFI11_007760): flagellar hook-associated protein FlgK [K02396]
* flgL (FFI11_007755): flagellar hook-associated protein 3 [K02397]
* FFI11_007775: flagellin [K02406]
* FFI11_007780: flagellin [K02406]
* FFI11_007785: flagellin [K02406]
* FFI11_007790: hypothetical protein [K02407]
* fliS (FFI11_007795): flagellar export chaperone FliS [K02422]
* FFI11_007870: motility protein A [K02556]
* FFI11_007875: OmpA family protein [K02557]
* FFI11_014630: RNA polymerase sigma factor [K03086]
* FFI11_007770: sigma-70 family RNA polymerase sigma factor [K02405]
